One subsystem of EMBL GEMs Dermabacter vaginalis AD1 86, a genome-scale metabolic model of Dermabacter vaginalis AD1 86: 72 reactions and 2 genes.
The model file names no subsystems; reactions are grouped by the subsystem or pathway that their identifiers have in BiGG, VMH, KEGG or MetaCyc, so a group may be only a fragment of its pathway.

1. 23cAMP transport via diffusion (extracellular to periplasm)
   2',3'-Cyclic AMP [extracellular space] ⇌ 2',3'-Cyclic AMP [periplasm]

2. 23cCMP transport via diffusion (extracellular to periplasm)
   2',3'-Cyclic CMP [extracellular space] ⇌ 2',3'-Cyclic CMP [periplasm]

3. 23cGMP transport via diffusion (extracellular to periplasm)
   2',3'-Cyclic GMP [extracellular space] ⇌ 2',3'-Cyclic GMP [periplasm]

4. 23cUMP transport via diffusion (extracellular to periplasm)
   2',3'-Cyclic UMP [extracellular space] ⇌ 2',3'-Cyclic UMP [periplasm]

5. 3 hydroxyphenylacetic acid transport via diffusion extracellular to periplasm
   3 Hydroxyphenylacetic acid [extracellular space] ⇌ 3 Hydroxyphenylacetic acid [periplasm]
   Genes: WP_065248427.1

6. LalaDgluMdapDala (pentapeptide) transport via diffusion (extracellular to periplasm)
   L-alanine-D-glutamate-meso-2,6-diaminoheptanedioate-D-alanine [extracellular space] ⇌ L-alanine-D-glutamate-meso-2,6-diaminoheptanedioate-D-alanine [periplasm]

7. 5-Dehydro-D-gluconate transport via diffusion (extracellular to periplasm)
   5-Dehydro-D-gluconate [extracellular space] ⇌ 5-Dehydro-D-gluconate [periplasm]

8. Acetate transport via diffusion (extracellular to periplasm)
   Acetate [extracellular space] ⇌ Acetate [periplasm]
   Genes: WP_065247393.1

9. Adenine transport via diffusion (extracellular to periplasm)
   Adenine [extracellular space] ⇌ Adenine [periplasm]

10. GlcNAc-anhMurNAc transport via diffusion (extracellular to periplasm)
   N-Acetyl-D-glucosamine(anhydrous)N-Acetylmuramic acid [extracellular space] ⇌ N-Acetyl-D-glucosamine(anhydrous)N-Acetylmuramic acid [periplasm]

11. Arsenite transport via diffusion (extracellular to periplasm)
   Arsenite [extracellular space] ⇌ Arsenite [periplasm]

12. L-aspartate transport via diffusion (extracellular to periplasm)
   L-Aspartate [extracellular space] ⇌ L-Aspartate [periplasm]

13. Butyrate transport via diffusion (extracellular to periplasm)
   Butyrate (n-C4:0) [extracellular space] ⇌ Butyrate (n-C4:0) [periplasm]
   Genes: WP_065247393.1

14. Calcium (Ca+2) transport via diffusion (extracellular to periplasm), EC 3.6.3.8
   Calcium [extracellular space] ⇌ Calcium [periplasm]
   Genes: WP_065247393.1

15. Cadmium (Cd+2) transport via diffusion (extracellular to periplasm)
   Cadmium [extracellular space] ⇌ Cadmium [periplasm]
   Genes: WP_065247393.1

16. Cellobiose transport transport via diffusion extracellular to periplasm
   Cellobiose [extracellular space] ⇌ Cellobiose [periplasm]
   Genes: WP_065248427.1

17. Cellobiose transport via permease
   Cellobiose [periplasm] → Cellobiose [cytosol]

18. Chloride (Cl-1) transport via diffusion (extracellular to periplasm)
   Chloride [extracellular space] ⇌ Chloride [periplasm]
   Genes: WP_065247393.1

19. CO2 transport via diffusion (extracellular to periplasm)
   CO2 [extracellular space] ⇌ CO2 [periplasm]
   Genes: WP_065247393.1

20. Cobalt (Co+2) transport via diffusion (extracellular to periplasm)
   Co2+ [extracellular space] ⇌ Co2+ [periplasm]
   Genes: WP_065247393.1

21. Cytosine transport via diffusion (extracellular to periplasm)
   Cytosine [extracellular space] ⇌ Cytosine [periplasm]

22. Copper (Cu+2) transport via diffusion (extracellular to periplasm)
   Cu2+ [extracellular space] ⇌ Cu2+ [periplasm]
   Genes: WP_065247393.1

23. D-Alanine transport via diffusion (extracellular to periplasm)
   D-Alanine [extracellular space] ⇌ D-Alanine [periplasm]

24. D-arabinose transport via diffusion (extracellular to periplasm)
   D Arabinose [extracellular space] ⇌ D Arabinose [periplasm]
   Genes: WP_065248427.1

25. Decanoate transport via diffusion (extracellular to periplasm)
   Decanoate (n-C10:0) [extracellular space] ⇌ Decanoate (n-C10:0) [periplasm]

26. Deoxyribose transport via diffusion extracellular to periplasm
   Deoxyribose [extracellular space] ⇌ Deoxyribose [periplasm]

27. Ethanol transport via diffusion (extracellular to periplasm)
   Ethanol [extracellular space] ⇌ Ethanol [periplasm]
   Genes: WP_065247393.1

28. Iron (II) transport via diffusion (extracellular to periplasm)
   Fe2+ [extracellular space] ⇌ Fe2+ [periplasm]
   Genes: WP_065247393.1

29. Iron (III) transport via diffusion (extracellular to periplasm)
   Fe3+ [extracellular space] ⇌ Fe3+ [periplasm]
   Genes: WP_065247393.1

30. Formate transport via diffusion (extracellular to periplasm)
   Formate [extracellular space] ⇌ Formate [periplasm]
   Genes: WP_065247393.1

31. D-fructose transport via diffusion (extracellular to periplasm)
   D-Fructose [extracellular space] ⇌ D-Fructose [periplasm]

32. Fumarate transport via diffusion (extracellular to periplasm)
   Fumarate [extracellular space] ⇌ Fumarate [periplasm]

33. Glycero-3-phosphoethanolamine transport via diffusion (extracellular to periplasm)
   Sn-Glycero-3-phosphoethanolamine [extracellular space] ⇌ Sn-Glycero-3-phosphoethanolamine [periplasm]

34. Glycerophoglycerol transport via diffusion (extracellular to periplasm)
   Glycerophosphoglycerol [extracellular space] ⇌ Glycerophosphoglycerol [periplasm]

35. Beta D-galactose transport via diffusion (extracellular to periplasm)
   Beta D-Galactose [extracellular space] ⇌ Beta D-Galactose [periplasm]

36. D-galactose transport via diffusion (extracellular to periplasm)
   D-Galactose [extracellular space] ⇌ D-Galactose [periplasm]

37. Glycerol transport via diffusion (extracellular to periplasm)
   Glycerol [extracellular space] ⇌ Glycerol [periplasm]
   Genes: WP_065247393.1

38. H2O transport via diffusion (extracellular to periplasm)
   H2O [extracellular space] ⇌ H2O [periplasm]
   Genes: WP_065247393.1 (can also be spontaneous)

39. Hydrogen transport via diffusion (extracellular to periplasm)
   H2 [extracellular space] ⇌ H2 [periplasm]
   Genes: WP_065247393.1

40. Mercury (Hg+2) transport via diffusion (extracellular to periplasm)
   Hg2+ [extracellular space] ⇌ Hg2+ [periplasm]

41. Proton transport via diffusion (extracellular to periplasm)
   H+ [extracellular space] ⇌ H+ [periplasm]
   Genes: WP_065247393.1

42. Hypoxanthine transport via diffusion (extracellular to periplasm)
   Hypoxanthine [extracellular space] ⇌ Hypoxanthine [periplasm]
   Genes: WP_065247393.1

43. L-idonate transport via diffusion (extracellular to periplasm)
   L-Idonate [extracellular space] ⇌ L-Idonate [periplasm]

44. L-isoleucine transport via diffusion (extracellular to periplasm)
   L-Isoleucine [extracellular space] ⇌ L-Isoleucine [periplasm]
   Genes: WP_065247393.1

45. Potassium transport via diffusion (extracellular to periplasm)
   Potassium [extracellular space] ⇌ Potassium [periplasm]
   Genes: WP_065247393.1

46. L-leucine transport via diffusion (extracellular to periplasm)
   L-Leucine [extracellular space] ⇌ L-Leucine [periplasm]
   Genes: WP_065247393.1

47. L-lysine transport via diffusion (extracellular to periplasm)
   L-Lysine [extracellular space] ⇌ L-Lysine [periplasm]
   Genes: WP_065247393.1

48. Melibiose transport via diffusion (extracellular to periplasm)
   Melibiose [extracellular space] ⇌ Melibiose [periplasm]

49. Methanol transport via diffusion (extracellular to periplasm)
   Methanol [extracellular space] ⇌ Methanol [periplasm]
   Genes: WP_065247393.1

50. Magnesium (Mg+2) transport via diffusion (extracellular to periplasm)
   Magnesium [extracellular space] ⇌ Magnesium [periplasm]
   Genes: WP_065247393.1

51. Manganese (Mn+2) transport via diffusion (extracellular to periplasm)
   Mn2+ [extracellular space] ⇌ Mn2+ [periplasm]
   Genes: WP_065247393.1

52. Sodium transport via diffusion (extracellular to periplasm)
   Sodium [extracellular space] ⇌ Sodium [periplasm]
   Genes: WP_065247393.1

53. Ammonia transport via diffusion (extracellular to periplasm)
   Ammonium [extracellular space] ⇌ Ammonium [periplasm]
   Genes: WP_065247393.1 (can also be spontaneous)

54. Nickel transport via diffusion (extracellular to periplasm)
   Nickel [extracellular space] ⇌ Nickel [periplasm]
   Genes: WP_065247393.1

55. Nitrite transport via diffusion (extracellular to periplasm)
   Nitrite [extracellular space] ⇌ Nitrite [periplasm]
   Genes: WP_065247393.1

56. Nitrate transport via diffusion (extracellular to periplasm)
   Nitrate [extracellular space] ⇌ Nitrate [periplasm]
   Genes: WP_065247393.1

57. Ornithine transport via diffusion (extracellular to periplasm)
   Ornithine [extracellular space] ⇌ Ornithine [periplasm]

58. L-phenylalanine transport via diffusion (extracellular to periplasm)
   L-Phenylalanine [extracellular space] ⇌ L-Phenylalanine [periplasm]

59. Phosphate transport via diffusion (extracellular to periplasm)
   Phosphate [extracellular space] ⇌ Phosphate [periplasm]
   Genes: WP_065247393.1

60. Propionate transport via diffusion
   Propionate (n-C3:0) [extracellular space] ⇌ Propionate (n-C3:0) [periplasm]
   Genes: WP_065247393.1

61. Pyridoxamine transport via diffusion (extracellular)
   Pyridoxamine [extracellular space] ⇌ Pyridoxamine [periplasm]

62. Pyruvate transport via diffusion (extracellular to periplasm)
   Pyruvate [extracellular space] ⇌ Pyruvate [periplasm]
   Genes: WP_065247393.1

63. Raffinose transport transport via diffusion extracellular to periplasm
   Raffinose [extracellular space] ⇌ Raffinose [periplasm]
   Genes: WP_065248427.1

64. Ribose transport via diffusion (extracellular to periplasm)
   D-Ribose [extracellular space] ⇌ D-Ribose [periplasm]

65. L-serine transport via diffusion (extracellular to periplasm)
   L-Serine [extracellular space] ⇌ L-Serine [periplasm]

66. Sulfate transport via diffusion (extracellular to periplasm)
   Sulfate [extracellular space] ⇌ Sulfate [periplasm]
   Genes: WP_065247393.1

67. L-threonine transport via diffusion (extracellular to periplasm)
   L-Threonine [extracellular space] ⇌ L-Threonine [periplasm]

68. L-tryptophan transport via diffusion (extracellular to periplasm)
   L-Tryptophan [extracellular space] ⇌ L-Tryptophan [periplasm]

69. UMP transport via diffusion (extracellular to periplasm)
   UMP [extracellular space] ⇌ UMP [periplasm]

70. Uracil transport via diffusion (extracellular to periplasm)
   Uracil [extracellular space] ⇌ Uracil [periplasm]

71. L-valine transport via diffusion (extracellular to periplasm)
   L-Valine [extracellular space] ⇌ L-Valine [periplasm]
   Genes: WP_065247393.1

72. Zinc (Zn+2) transport via diffusion (extracellular to periplasm)
   Zinc [extracellular space] ⇌ Zinc [periplasm]
   Genes: WP_065247393.1

Subsystem: Transport, Outer Membrane Porin